6,7,4'-trihydroxyisoflavone biosynthesis

Organism: Sorghum bicolor
Source: SorghumCyc 1.0.1 (computationally predicted pathway/genome database)

Identifier: PWY-5061
Pathway class: Isoflavonoids
Linked pathways: liquiritigenin -> isoflavonoid biosynthesis I
Expected taxonomic range: Fabaceae
Evidence: computational

Reactions in order:
1. liquiritigenin + NADPH + O2 => 6,7,4'-trihydroxyflavanone + NADP+ + H2O (EC 1.14.14; RXN-7654)
   no enzyme is linked to this step in the database
2. 6,7,4'-trihydroxyflavanone + NADPH + O2 => 2,6,7,4'-tetrahydroxyisoflavanone + NADP+ + H2O (EC 1.14.13.-; RXN-7655)
   no enzyme is linked to this step in the database
3. 2,6,7,4'-tetrahydroxyisoflavanone => 6,7,4'-trihydroxyisoflavone + H2O (EC 4.2.1.-; RXN-7656)
   enzyme: 2-Hydroxyisoflavanone dehydratase, putative, encoded by Sb0013s003010.1 (SB0013S003010.1), Sb10g008950.1 (SB10G008950.1), Sb10g007228.1 (SB10G007228.1), Sb10g007226.1 (SB10G007226.1), Sb10g007224.1 (SB10G007224.1), Sb09g020080.2 (SB09G020080.2), Sb09g020080.1 (SB09G020080.1), Sb09g014531.1 (SB09G014531.1), Sb08g017820.1 (SB08G017820.1), Sb07g025763.1 (SB07G025763.1), Sb07g025010.1 (SB07G025010.1), Sb07g023140.1 (SB07G023140.1), Sb07g023110.1 (SB07G023110.1), Sb07g023070.1 (SB07G023070.1), Sb07g003466.1 (SB07G003466.1), Sb05g008610.1 (SB05G008610.1), Sb05g007290.1 (SB05G007290.1), Sb05g007270.1 (SB05G007270.1), Sb04g023520.1 (SB04G023520.1), Sb04g003623.1 (SB04G003623.1), Sb03g037296.1 (SB03G037296.1), Sb03g005590.1 (SB03G005590.1), Sb03g005580.1 (SB03G005580.1), Sb03g005570.1 (SB03G005570.1), Sb03g005560.1 (SB03G005560.1), Sb02g041050.1 (SB02G041050.1), Sb02g041040.1 (SB02G041040.1), Sb02g041020.1 (SB02G041020.1), Sb02g041000.1 (SB02G041000.1), Sb02g038880.1 (SB02G038880.1), Sb02g026816.1 (SB02G026816.1), Sb02g026800.1 (SB02G026800.1), Sb02g026790.2 (SB02G026790.2), Sb02g026790.1 (SB02G026790.1), Sb02g026550.1 (SB02G026550.1), Sb02g020810.1 (SB02G020810.1), Sb02g004715.1 (SB02G004715.1), Sb02g003630.1 (SB02G003630.1), Sb02g003620.1 (SB02G003620.1), Sb02g003610.1 (SB02G003610.1), Sb02g003600.1 (SB02G003600.1), Sb02g003580.1 (SB02G003580.1), Sb02g003570.1 (SB02G003570.1), Sb02g003560.1 (SB02G003560.1), Sb02g001850.1 (SB02G001850.1), Sb01g040930.1 (SB01G040930.1), Sb01g040580.1 (SB01G040580.1), Sb01g005720.1 (SB01G005720.1)

Genes (48): Sb0013s003010.1, Sb10g008950.1, Sb10g007228.1, Sb10g007226.1, Sb10g007224.1, Sb09g020080.2, Sb09g020080.1, Sb09g014531.1, Sb08g017820.1, Sb07g025763.1, Sb07g025010.1, Sb07g023140.1, Sb07g023110.1, Sb07g023070.1, Sb07g003466.1, Sb05g008610.1, Sb05g007290.1, Sb05g007270.1, Sb04g023520.1, Sb04g003623.1, Sb03g037296.1, Sb03g005590.1, Sb03g005580.1, Sb03g005570.1, Sb03g005560.1, Sb02g041050.1, Sb02g041040.1, Sb02g041020.1, Sb02g041000.1, Sb02g038880.1, Sb02g026816.1, Sb02g026800.1, Sb02g026790.2, Sb02g026790.1, Sb02g026550.1, Sb02g020810.1, Sb02g004715.1, Sb02g003630.1, Sb02g003620.1, Sb02g003610.1, Sb02g003600.1, Sb02g003580.1, Sb02g003570.1, Sb02g003560.1, Sb02g001850.1, Sb01g040930.1, Sb01g040580.1, Sb01g005720.1
